KEGG_GRANULE-BOUND_STARCH_SYNTHASE
Populus trichocarpa, PlantGSEA

granule-bound starch synthase

Genes (2):
Potri.001G449500 Potri.011G152200
